A KEGG organism pathway
Organism: Bengtsoniella intestinalis (Prokaryotes > Bacteria > Clostridia > Bengtsoniella)
Derived from the reference map by orthology, which does not show that the pathway is active here.
Only part of this genome's gene assignments is listed here.

## Reactions
- Glycine => L-Serine. 5,10-Methylenetetrahydrofolate + Glycine + H2O <=> Tetrahydrofolate + L-Serine (R00945, EC 2.1.2.1). Catalysed by glycine hydroxymethyltransferase: glyA (RFF05_03270).
- L-Glutamine + 2-Oxoglutarate => L-Glutamate. 2 L-Glutamate + 2 Oxidized ferredoxin <=> L-Glutamine + 2-Oxoglutarate + 2 Reduced ferredoxin + 2 H+ (R00021, EC 1.4.7.1). Catalysed by glutamate synthase (ferredoxin): gltB (RFF05_15855).
- 4-Hydroxy-2-oxoglutarate <=> Pyruvate + Glyoxylate (R00470, EC 4.1.3.42). Catalysed by 2-dehydro-3-deoxyphosphogluconate aldolase / (4S)-4-hydroxy-2-oxoglutarate aldolase: eda (RFF05_04950).

Name of this pathway: Glyoxylate and dicarboxylate metabolism - Bengtsoniella intestinalis
KEGG pathway bie00630
Class: Metabolism > Carbohydrate metabolism
